Lipoprotein biosynthesis (diacylglyceryl transfer) in Exilibacterium tricleocarpae

Class: Protein modification. Proteins placed by automatic annotation (unreviewed entries).

Member: phosphatidylglycerol--prolipoprotein diacylglyceryl transferase (EC 2.5.1.145). Genes: lgt (FKG94_14900, A0A545TKD9)
  L-cysteinyl-[prolipoprotein] + a 1,2-diacyl-sn-glycero-3-phospho-(1'-sn-glycerol) = an S-1,2-diacyl-sn-glyceryl-L-cysteinyl-[prolipoprotein] + sn-glycerol 1-phosphate + H(+) [RHEA:56712]
